Solute transport > carrier-mediated transport > APC superfamily > NCS-2 family > purine transporter (AZG)
Setaria viridis, MapMan bin assignment (PLAZA 5.0)

Identifier: 24.2.3.3.1
Parent bin: Solute transport > carrier-mediated transport > APC superfamily > NCS-2 family

Genes assigned to this bin (2):
- LOC117842628 (adenine/guanine permease AZG2)
- LOC117847082 (adenine/guanine permease AZG1)
